ecModel_batch (Yeast-Species-GEMs, ec_Kluyveromyces_lactis_GEM): Fatty acid elongation
Organism: Kluyveromyces lactis
45 reactions and 6 genes.

reaction | equation | compartment | EC | gene rule | PMID
peroxisomal acyl-CoA thioesterase | decanoyl-CoA + H2O -> CoA + decanoate + H+ | peroxisome | 3.1.2.2 | TES1 | -
peroxisomal acyl-CoA thioesterase | H2O + lauroyl-CoA -> CoA + H+ + laurate | peroxisome | 3.1.2.2 | TES1 | -
peroxisomal acyl-CoA thioesterase | H2O + palmitoyl-CoA -> CoA + H+ + palmitate | peroxisome | 3.1.2.2 | TES1 | -
peroxisomal acyl-CoA thioesterase | H2O + myristoyl-CoA -> CoA + H+ + myristate | peroxisome | 3.1.2.2 | TES1 | -
peroxisomal acyl-CoA thioesterase | H2O + stearoyl-CoA -> CoA + H+ + stearate | peroxisome | 3.1.2.2 | TES1 | -
peroxisomal acyl-CoA thioesterase | H2O + octanoyl-CoA -> CoA + H+ + octanoate | peroxisome | 3.1.2.2 | TES1 | -
peroxisomal acyl-CoA thioesterase (4:0) | H2O + butanoyl-CoA -> CoA + H+ + butyrate | peroxisome | 3.1.2.2 | TES1 | -
peroxisomal acyl-CoA thioesterase (6:0) | H2O + hexanoyl-CoA -> CoA + H+ + hexanoate | peroxisome | 3.1.2.2 | TES1 | -
peroxisomal acyl-CoA thioesterase (16:1) | H2O + palmitoleoyl-CoA(4-) -> CoA + H+ + palmitoleate | peroxisome | 3.1.2.2 | TES1 | -
peroxisomal acyl-CoA thioesterase (18:1) | H2O + oleoyl-CoA -> CoA + H+ + oleate | peroxisome | 3.1.2.2 | TES1 | -
enoyl-ACP reductase (butanoyl-ACP) (No1) | H+ [mitochondrion] + NADPH [mitochondrion] + trans-but-2-enoyl-ACP [mitochondrion] + 0.0064599 prot_Q6CIR6 [cytoplasm] -> NADP(+) [mitochondrion] + butanoyl-ACP [mitochondrion] | several | - | ETR1 | -
enoyl-ACP reductase (hexanoyl-ACP) (No1) | H+ [mitochondrion] + NADPH [mitochondrion] + trans-hex-2-enoyl-ACP [mitochondrion] + 0.0064599 prot_Q6CIR6 [cytoplasm] -> NADP(+) [mitochondrion] + hexanoyl-ACP [mitochondrion] | several | - | ETR1 | -
enoyl-ACP reductase (octanoyl-ACP) (No1) | H+ [mitochondrion] + NADPH [mitochondrion] + trans-oct-2-enoyl-ACP [mitochondrion] + 0.0064599 prot_Q6CIR6 [cytoplasm] -> NADP(+) [mitochondrion] + octanoyl-ACP [mitochondrion] | several | - | ETR1 | -
trans-2-enoyl-CoA reductase (n-C14:0CoA) | H+ + NADPH + trans-tetradec-2-enoyl-CoA -> myristoyl-CoA + NADP(+) | endoplasmic reticulum membrane | 1.3.1.93 | TSC13 | -
trans-2-enoyl-CoA reductase (n-C16:0CoA) | H+ + NADPH + trans-hexadec-2-enoyl-CoA -> palmitoyl-CoA + NADP(+) | endoplasmic reticulum membrane | 1.3.1.93 | TSC13 | -
elongase II (3-oxooctadecanoyl-CoA) (No1) | malonyl-CoA [endoplasmic reticulum membrane] + H+ [endoplasmic reticulum membrane] + palmitoyl-CoA [endoplasmic reticulum membrane] + 0.00010288 prot_Q6CUN5 [cytoplasm] -> CO2 [endoplasmic reticulum membrane] + CoA [endoplasmic reticulum membrane] + 3-oxooctadecanoyl-CoA [endoplasmic reticulum membrane] | several | - | KLLA0_C03542g | -
trans-2-enoyl-CoA reductase (n-C18:0CoA) | H+ + NADPH + trans-octadec-2-enoyl-CoA -> stearoyl-CoA + NADP(+) | endoplasmic reticulum membrane | 1.3.1.93 | TSC13 | -
elongase II or III (3-oxoicosanoyl-CoA) (arm) | malonyl-CoA + H+ + stearoyl-CoA -> pmet_r_2157 | endoplasmic reticulum membrane | - | KLLA0_C03542g or ELO3 | -
elongase II or III (3-oxoicosanoyl-CoA) (No1) | 0.00010288 prot_Q6CUN5 [cytoplasm] + pmet_r_2157 [endoplasmic reticulum membrane] -> CO2 [endoplasmic reticulum membrane] + CoA [endoplasmic reticulum membrane] + 3-oxoicosanoyl-CoA [endoplasmic reticulum membrane] | several | - | KLLA0_C03542g | -
elongase II or III (3-oxoicosanoyl-CoA) (No2) | pmet_r_2157 [endoplasmic reticulum membrane] + 0.00010288 prot_Q6CW13 [cytoplasm] -> CO2 [endoplasmic reticulum membrane] + CoA [endoplasmic reticulum membrane] + 3-oxoicosanoyl-CoA [endoplasmic reticulum membrane] | several | - | ELO3 | -
trans-2-enoyl-CoA reductase (n-C20:0CoA) | H+ + NADPH + trans-icos-2-enoyl-CoA -> icosanoyl-CoA + NADP(+) | endoplasmic reticulum membrane | 1.3.1.93 | TSC13 | -
elongase II or III (3-oxodocosanoyl-CoA) (arm) | malonyl-CoA + H+ + icosanoyl-CoA -> pmet_r_2158 | endoplasmic reticulum membrane | - | KLLA0_C03542g or ELO3 | -
elongase II or III (3-oxodocosanoyl-CoA) (No1) | 0.00010288 prot_Q6CUN5 [cytoplasm] + pmet_r_2158 [endoplasmic reticulum membrane] -> CO2 [endoplasmic reticulum membrane] + CoA [endoplasmic reticulum membrane] + 3-oxodocosanoyl-CoA [endoplasmic reticulum membrane] | several | - | KLLA0_C03542g | -
elongase II or III (3-oxodocosanoyl-CoA) (No2) | 0.00010288 prot_Q6CW13 [cytoplasm] + pmet_r_2158 [endoplasmic reticulum membrane] -> CO2 [endoplasmic reticulum membrane] + CoA [endoplasmic reticulum membrane] + 3-oxodocosanoyl-CoA [endoplasmic reticulum membrane] | several | - | ELO3 | -
trans-2-enoyl-CoA reductase (n-C22:0CoA) | H+ + NADPH + trans-docos-2-enoyl-CoA -> docosanoyl-CoA + NADP(+) | endoplasmic reticulum membrane | 1.3.1.93 | TSC13 | -
elongase II or III (3-oxotetracosanoyl-CoA) (arm) | malonyl-CoA + H+ + docosanoyl-CoA -> pmet_r_2159 | endoplasmic reticulum membrane | - | KLLA0_C03542g or ELO3 | -
elongase II or III (3-oxotetracosanoyl-CoA) (No1) | 0.00010288 prot_Q6CUN5 [cytoplasm] + pmet_r_2159 [endoplasmic reticulum membrane] -> CO2 [endoplasmic reticulum membrane] + CoA [endoplasmic reticulum membrane] + 3-oxotetracosanoyl-CoA [endoplasmic reticulum membrane] | several | - | KLLA0_C03542g | -
elongase II or III (3-oxotetracosanoyl-CoA) (No2) | 0.00010288 prot_Q6CW13 [cytoplasm] + pmet_r_2159 [endoplasmic reticulum membrane] -> CO2 [endoplasmic reticulum membrane] + CoA [endoplasmic reticulum membrane] + 3-oxotetracosanoyl-CoA [endoplasmic reticulum membrane] | several | - | ELO3 | -
trans-2-enoyl-CoA reductase (n-C24:0CoA) | H+ + NADPH + trans-tetracos-2-enoyl-CoA -> tetracosanoyl-CoA + NADP(+) | endoplasmic reticulum membrane | 1.3.1.93 | TSC13 | -
elongase III (3-oxohexacosanoyl-CoA) (No1) | malonyl-CoA [endoplasmic reticulum membrane] + H+ [endoplasmic reticulum membrane] + tetracosanoyl-CoA [endoplasmic reticulum membrane] + 0.00010288 prot_Q6CW13 [cytoplasm] -> CO2 [endoplasmic reticulum membrane] + CoA [endoplasmic reticulum membrane] + 3-oxohexacosanoyl-CoA [endoplasmic reticulum membrane] | several | - | ELO3 | -
trans-2-enoyl-CoA reductase (n-C26:0CoA) | H+ + NADPH + trans-hexacos-2-enoyl-CoA -> NADP(+) + hexacosanoyl-CoA | endoplasmic reticulum membrane | 1.3.1.93 | TSC13 | -
B-hydroxyacyl-CoA dehydratase (trans-tetradec-2-enoyl-CoA) (No1) | (S)-3-hydroxytetradecanoyl-CoA [endoplasmic reticulum membrane] + 1.382e-10 prot_Q6CK24 [cytoplasm] -> H2O [endoplasmic reticulum membrane] + trans-tetradec-2-enoyl-CoA [endoplasmic reticulum membrane] | several | - | PHS1 | -
B-hydroxyacyl-CoA dehydratase (trans-tetradec-2-enoyl-CoA) (reversible) (No1) | H2O [endoplasmic reticulum membrane] + trans-tetradec-2-enoyl-CoA [endoplasmic reticulum membrane] + 1.382e-10 prot_Q6CK24 [cytoplasm] -> (S)-3-hydroxytetradecanoyl-CoA [endoplasmic reticulum membrane] | several | - | PHS1 | -
B-hydroxyacyl-CoA dehydratase (trans-hexadec-2-enoyl-CoA) (No1) | (S)-3-hydroxypalmitoyl-CoA [endoplasmic reticulum membrane] + 1.382e-10 prot_Q6CK24 [cytoplasm] -> H2O [endoplasmic reticulum membrane] + trans-hexadec-2-enoyl-CoA [endoplasmic reticulum membrane] | several | - | PHS1 | -
B-hydroxyacyl-CoA dehydratase (trans-hexadec-2-enoyl-CoA) (reversible) (No1) | H2O [endoplasmic reticulum membrane] + trans-hexadec-2-enoyl-CoA [endoplasmic reticulum membrane] + 1.382e-10 prot_Q6CK24 [cytoplasm] -> (S)-3-hydroxypalmitoyl-CoA [endoplasmic reticulum membrane] | several | - | PHS1 | -
B-hydroxyacyl-CoA dehydratase (trans-octadec-2-enoyl-CoA) (No1) | 3-hydroxyoctadecanoyl-CoA [endoplasmic reticulum membrane] + 1.382e-10 prot_Q6CK24 [cytoplasm] -> H2O [endoplasmic reticulum membrane] + trans-octadec-2-enoyl-CoA [endoplasmic reticulum membrane] | several | - | PHS1 | -
B-hydroxyacyl-CoA dehydratase (trans-octadec-2-enoyl-CoA) (reversible) (No1) | H2O [endoplasmic reticulum membrane] + trans-octadec-2-enoyl-CoA [endoplasmic reticulum membrane] + 1.382e-10 prot_Q6CK24 [cytoplasm] -> 3-hydroxyoctadecanoyl-CoA [endoplasmic reticulum membrane] | several | - | PHS1 | -
B-hydroxyacyl-CoA dehydratase (trans-icos-2-enoyl-CoA) (No1) | 3-hydroxyicosanoyl-CoA [endoplasmic reticulum membrane] + 1.382e-10 prot_Q6CK24 [cytoplasm] -> H2O [endoplasmic reticulum membrane] + trans-icos-2-enoyl-CoA [endoplasmic reticulum membrane] | several | - | PHS1 | -
B-hydroxyacyl-CoA dehydratase (trans-icos-2-enoyl-CoA) (reversible) (No1) | H2O [endoplasmic reticulum membrane] + trans-icos-2-enoyl-CoA [endoplasmic reticulum membrane] + 1.382e-10 prot_Q6CK24 [cytoplasm] -> 3-hydroxyicosanoyl-CoA [endoplasmic reticulum membrane] | several | - | PHS1 | -
B-hydroxyacyl-CoA dehydratase (trans-docos-2-enoyl-CoA) (No1) | 3-hydroxydocosanoyl-CoA [endoplasmic reticulum membrane] + 1.382e-10 prot_Q6CK24 [cytoplasm] -> H2O [endoplasmic reticulum membrane] + trans-docos-2-enoyl-CoA [endoplasmic reticulum membrane] | several | - | PHS1 | -
B-hydroxyacyl-CoA dehydratase (trans-docos-2-enoyl-CoA) (reversible) (No1) | H2O [endoplasmic reticulum membrane] + trans-docos-2-enoyl-CoA [endoplasmic reticulum membrane] + 1.382e-10 prot_Q6CK24 [cytoplasm] -> 3-hydroxydocosanoyl-CoA [endoplasmic reticulum membrane] | several | - | PHS1 | -
B-hydroxyacyl-CoA dehydratase (trans-tetracos-2-enoyl-CoA) (No1) | 3-hydroxytetracosanoyl-CoA [endoplasmic reticulum membrane] + 1.382e-10 prot_Q6CK24 [cytoplasm] -> H2O [endoplasmic reticulum membrane] + trans-tetracos-2-enoyl-CoA [endoplasmic reticulum membrane] | several | - | PHS1 | -
B-hydroxyacyl-CoA dehydratase (trans-tetracos-2-enoyl-CoA) (reversible) (No1) | H2O [endoplasmic reticulum membrane] + trans-tetracos-2-enoyl-CoA [endoplasmic reticulum membrane] + 1.382e-10 prot_Q6CK24 [cytoplasm] -> 3-hydroxytetracosanoyl-CoA [endoplasmic reticulum membrane] | several | - | PHS1 | -
B-hydroxyacyl-CoA dehydratase (trans-hexacos-2-enoyl-CoA) (No1) | (S)-3-hydroxyhexacosanoyl-CoA [endoplasmic reticulum membrane] + 1.382e-10 prot_Q6CK24 [cytoplasm] -> H2O [endoplasmic reticulum membrane] + trans-hexacos-2-enoyl-CoA [endoplasmic reticulum membrane] | several | - | PHS1 | -
B-hydroxyacyl-CoA dehydratase (trans-hexacos-2-enoyl-CoA) (reversible) (No1) | H2O [endoplasmic reticulum membrane] + trans-hexacos-2-enoyl-CoA [endoplasmic reticulum membrane] + 1.382e-10 prot_Q6CK24 [cytoplasm] -> (S)-3-hydroxyhexacosanoyl-CoA [endoplasmic reticulum membrane] | several | - | PHS1 | -

Genes: TES1, TSC13, ETR1, KLLA0_C03542g, ELO3, PHS1